# DNA damage response > homologous recombination repair (HR) > DNA resection MRE11-RAD50-NBS1 (MRN) complex > component RAD50

Organism: Sequoiadendron giganteum
Source: MapMan bin assignment (PLAZA 5.0)

Genes assigned to this bin (1):
- SEGI_03959

Identifier: 14.3.3.2
Parent bin: DNA damage response > homologous recombination repair (HR) > DNA resection MRE11-RAD50-NBS1 (MRN) complex
